A KEGG organism pathway
Organism: Paragemmobacter aquarius (Prokaryotes > Bacteria > Alphaproteobacteria > Paragemmobacter)
Genes are placed on KEGG's reference pathway by orthology. The organism may not use every step.

## Reaction sequence 1
1) GTP => (8S)-3',8-Cyclo-7,8-dihydroguanosine 5'-triphosphate. GTP + S-Adenosyl-L-methionine + Reduced acceptor <=> (8S)-3',8-Cyclo-7,8-dihydroguanosine 5'-triphosphate + 5'-Deoxyadenosine + L-Methionine + Acceptor (R09394, EC 4.1.99.22). Catalysed by GTP 3',8-cyclase: HYN69_05735.
2) (8S)-3',8-Cyclo-7,8-dihydroguanosine 5'-triphosphate => Precursor Z. (8S)-3',8-Cyclo-7,8-dihydroguanosine 5'-triphosphate + H2O <=> Precursor Z + Diphosphate (R11372, EC 4.6.1.17). Catalysed by cyclic pyranopterin monophosphate synthase: moaC (HYN69_07340).
3) Precursor Z => Molybdopterin. Precursor Z + 2 Thiocarboxy-[sulfur-carrier protein] <=> Molybdopterin + 2 Sulfur-carrier protein (R09395, EC 2.8.1.12). Catalysed by molybdopterin synthase catalytic subunit: HYN69_16255.
4) Molybdopterin => Adenylated molybdopterin. ATP + Molybdopterin <=> Diphosphate + Adenylated molybdopterin (R09726, EC 2.7.7.75). Catalysed by molybdopterin adenylyltransferase: moaB (HYN69_02640).
5) Adenylated molybdopterin => Molybdoenzyme molybdenum cofactor. Adenylated molybdopterin + Molybdate <=> Molybdoenzyme molybdenum cofactor + AMP + H2O (R09735, EC 2.10.1.1). Catalysed by molybdopterin molybdotransferase: HYN69_07335.

## Reaction sequence 2 (genes listed for only part of it)
1) GTP => Formamidopyrimidine nucleoside triphosphate. GTP + H2O <=> Formamidopyrimidine nucleoside triphosphate (R00428, EC 3.5.4.16). Catalysed by GTP cyclohydrolase IB: HYN69_11475.
2) Formamidopyrimidine nucleoside triphosphate => 2,5-Diaminopyrimidine nucleoside triphosphate. Formamidopyrimidine nucleoside triphosphate + H2O <=> 2,5-Diaminopyrimidine nucleoside triphosphate + Formate (R05046, EC 3.5.4.16). Catalysed by GTP cyclohydrolase IB: HYN69_11475.
3) 2,5-Diaminopyrimidine nucleoside triphosphate <=> 2,5-Diamino-6-(5'-triphosphoryl-3',4'-trihydroxy-2'-oxopentyl)-amino-4-oxopyrimidine (R05048, EC 3.5.4.16). Catalysed by GTP cyclohydrolase IB: HYN69_11475.
4) 2,5-Diamino-6-(5'-triphosphoryl-3',4'-trihydroxy-2'-oxopentyl)-amino-4-oxopyrimidine => 7,8-Dihydroneopterin 3'-triphosphate. 7,8-Dihydroneopterin 3'-triphosphate + H2O <=> 2,5-Diamino-6-(5'-triphosphoryl-3',4'-trihydroxy-2'-oxopentyl)-amino-4-oxopyrimidine (R04639, EC 3.5.4.16). Catalysed by GTP cyclohydrolase IB: HYN69_11475.
5) 7,8-Dihydroneopterin 3'-triphosphate => Dihydroneopterin phosphate. Reaction R04638. No gene is listed for this step.
6) Dihydroneopterin phosphate => 7,8-Dihydroneopterin. Reaction R04621. No gene is listed for this step.
7) 7,8-Dihydroneopterin => 6-(Hydroxymethyl)-7,8-dihydropterin. 7,8-Dihydroneopterin <=> Glycolaldehyde + 6-(Hydroxymethyl)-7,8-dihydropterin (R03504, EC 4.1.2.25). Catalysed by 7,8-dihydroneopterin aldolase/epimerase/oxygenase: HYN69_11395.
8) 6-(Hydroxymethyl)-7,8-dihydropterin => 6-Hydroxymethyl-7,8-dihydropterin diphosphate. ATP + 6-(Hydroxymethyl)-7,8-dihydropterin <=> AMP + 6-Hydroxymethyl-7,8-dihydropterin diphosphate (R03503, EC 2.7.6.3). Catalysed by 2-amino-4-hydroxy-6-hydroxymethyldihydropteridine diphosphokinase: folK (HYN69_14130).
9) From the product of step 7: 6-(Hydroxymethyl)-7,8-dihydropterin => Dihydropteroate. 6-(Hydroxymethyl)-7,8-dihydropterin + 4-Aminobenzoate <=> Dihydropteroate + H2O (R03066, EC 2.5.1.15). Catalysed by dihydropteroate synthase: folP (HYN69_11390); dihydropteroate synthase type 2: HYN69_20400, HYN69_19865.
10) From the product of step 8: 6-Hydroxymethyl-7,8-dihydropterin diphosphate => Dihydropteroate. 6-Hydroxymethyl-7,8-dihydropterin diphosphate + 4-Aminobenzoate <=> Diphosphate + Dihydropteroate (R03067, EC 2.5.1.15). Catalysed by dihydropteroate synthase: folP; dihydropteroate synthase type 2: HYN69_20400, HYN69_19865.
11) Dihydropteroate => Dihydrofolate. ATP + Dihydropteroate + L-Glutamate <=> ADP + Orthophosphate + Dihydrofolate (R02237, EC 6.3.2.12, 6.3.2.17). Catalysed by dihydrofolate synthase / folylpolyglutamate synthase: HYN69_01555.
12) Dihydrofolate <=> Tetrahydrofolate. Tetrahydrofolate + NAD+ <=> Dihydrofolate + NADH + H+ (R00936, EC 1.5.1.3). Catalysed by dihydrofolate reductase: HYN69_03715. Alternatively: Tetrahydrofolate + NADP+ <=> Dihydrofolate + NADPH + H+ (R00939, EC 1.5.1.3). Catalysed by dihydrofolate reductase: HYN69_03715.

## Further reactions
- GTP => 2,5-Diamino-6-(5-phospho-D-ribosylamino)pyrimidin-4(3H)-one. GTP + 4 H2O <=> Formate + 2,5-Diamino-6-(5-phospho-D-ribosylamino)pyrimidin-4(3H)-one + 2 Orthophosphate (R00425, EC 3.5.4.25). Catalysed by GTP cyclohydrolase II: ribA (HYN69_16590); 3,4-dihydroxy 2-butanone 4-phosphate synthase / GTP cyclohydrolase II: ribB (HYN69_10740).
- 7,8-Dihydroneopterin => 7,8-Dihydroxanthopterin. 7,8-Dihydroneopterin + Oxygen <=> 7,8-Dihydroxanthopterin + Formate + Glycolaldehyde (R11037, EC 1.13.11.81). Catalysed by 7,8-dihydroneopterin aldolase/epimerase/oxygenase: HYN69_11395.
- 7,8-Dihydroneopterin <=> 7,8-Dihydromonapterin (R11073, EC 5.1.99.8). Catalysed by 7,8-dihydroneopterin aldolase/epimerase/oxygenase: HYN69_11395.
- Dihydrofolate <=> Folate. Dihydrofolate + NAD+ <=> Folate + NADH + H+ (R02235, EC 1.5.1.3). Catalysed by dihydrofolate reductase: HYN69_03715.
- Folate => Tetrahydrofolate. Tetrahydrofolate + 2 NAD+ <=> Folate + 2 NADH + 2 H+ (R00937, EC 1.5.1.3). Catalysed by dihydrofolate reductase: HYN69_03715.
- Tetrahydrofolate <=> THF-L-glutamate. ATP + Tetrahydrofolate + L-Glutamate <=> ADP + Orthophosphate + THF-L-glutamate (R00942, EC 6.3.2.17). Catalysed by dihydrofolate synthase / folylpolyglutamate synthase: HYN69_01555.
- Folate => Tetrahydrofolate. Tetrahydrofolate + 2 NADP+ <=> Folate + 2 NADPH + 2 H+ (R00940, EC 1.5.1.3). Catalysed by dihydrofolate reductase: HYN69_03715.
- Dihydrofolate <=> Folate. Dihydrofolate + NADP+ <=> Folate + NADPH + H+ (R02236, EC 1.5.1.3). Catalysed by dihydrofolate reductase: HYN69_03715.
- 4a-Hydroxytetrahydrobiopterin => Dihydrobiopterin. 4a-Hydroxytetrahydrobiopterin <=> Dihydrobiopterin + H2O (R04734, EC 4.2.1.96). Catalysed by 4a-hydroxytetrahydrobiopterin dehydratase: HYN69_01710.
- 7,8-Dihydrobiopterin => Tetrahydrobiopterin. Tetrahydrobiopterin + NADP+ <=> 7,8-Dihydrobiopterin + NADPH + H+ (R11765, EC 1.5.1.3). Catalysed by dihydrofolate reductase: HYN69_03715.
- Molybdoenzyme molybdenum cofactor => Guanylyl molybdenum cofactor. Molybdoenzyme molybdenum cofactor + GTP <=> Guanylyl molybdenum cofactor + Diphosphate (R11581, EC 2.7.7.77). Catalysed by molybdenum cofactor guanylyltransferase: HYN69_14830.
- Molybdoenzyme molybdenum cofactor => Cytidylyl molybdenum cofactor. Molybdoenzyme molybdenum cofactor + CTP <=> Cytidylyl molybdenum cofactor + Diphosphate (R11582, EC 2.7.7.76). Catalysed by molybdenum cofactor cytidylyltransferase: HYN69_09600, HYN69_09155.
- Chorismate => 4-Amino-4-deoxychorismate. Chorismate + L-Glutamine <=> 4-Amino-4-deoxychorismate + L-Glutamate (R01716, EC 2.6.1.85). Catalysed by para-aminobenzoate synthetase component I: HYN69_12875.
- 4-Amino-4-deoxychorismate => 4-Aminobenzoate. 4-Amino-4-deoxychorismate <=> 4-Aminobenzoate + Pyruvate (R05553, EC 4.1.3.38). Catalysed by 4-amino-4-deoxychorismate lyase: HYN69_12870.
- THF-polyglutamate <=> THF-polyglutamate. ATP + THF-polyglutamate(n) + L-Glutamate <=> ADP + Orthophosphate + THF-polyglutamate(n+1) (R04241, EC 6.3.2.17). Catalysed by dihydrofolate synthase / folylpolyglutamate synthase: HYN69_01555.

The pathway described above: Folate biosynthesis - Paragemmobacter aquarius
KEGG pathway geh00790
Class: Metabolism > Metabolism of cofactors and vitamins

## Modules complete in this genome
- Molybdenum cofactor biosynthesis, GTP => molybdenum cofactor (M00880)
